Tyrosine, Tryptophan, and Phenylalanine Metabolism in Corynebacterium freneyi DNF00450
Subsystem of EMBL GEMs Corynebacterium freneyi DNF00450, a genome-scale metabolic model of Corynebacterium freneyi DNF00450. It holds 21 reactions and 18 genes.
The model file names no subsystems; reactions are grouped by the subsystem or pathway that their identifiers have in BiGG, VMH, KEGG or MetaCyc, so a group may be only a fragment of its pathway.

1. 3-deoxy-D-arabino-heptulosonate 7-phosphate synthetase (DDPA), EC 2.5.1.54
   D-Erythrose 4-phosphate + H2O + Phosphoenolpyruvate → 2-Dehydro-3-deoxy-D-arabino-heptonate 7-phosphate + Phosphate  (cytosol)
   Genes: WP_035123112.1 or WP_035124167.1

2. 3-dehydroquinate synthase (DHQS), EC 4.2.3.4
   2-Dehydro-3-deoxy-D-arabino-heptonate 7-phosphate → 3-Dehydroquinate + Phosphate  (cytosol)
   Genes: WP_084082957.1

3. 3-dehydroquinate dehydratase, irreversible (DHQTi), EC 4.2.1.10
   3-Dehydroquinate → 3-Dehydroshikimate + H2O  (cytosol)
   Genes: WP_035123982.1

4. Shikimate dehydrogenase (SHK3Dr), EC 1.1.1.282
   3-Dehydroshikimate + H+ + NADPH ⇌ NADP+ + Shikimate  (cytosol)
   Genes: WP_035123974.1

5. Shikimate kinase (SHKK), EC 2.7.1.71
   ATP + Shikimate → ADP + H+ + Shikimate 5-phosphate  (cytosol)
   Genes: WP_035123978.1

6. 3-phosphoshikimate 1-carboxyvinyltransferase (PSCVT), EC 2.5.1.19
   Phosphoenolpyruvate + Shikimate 5-phosphate ⇌ 5-O-(1-Carboxyvinyl)-3-phosphoshikimate + Phosphate  (cytosol)
   Genes: WP_084082851.1

7. Chorismate synthase (CHORS), EC 4.2.3.5
   5-O-(1-Carboxyvinyl)-3-phosphoshikimate → Chorismate + Phosphate  (cytosol)
   Genes: WP_035123976.1

8. Anthranilate synthase (ANS), EC 4.1.3.27
   Chorismate + L-Glutamine → Anthranilate + L-Glutamate + H+ + Pyruvate  (cytosol)
   Genes: WP_035122542.1

9. Anthranilate phosphoribosyltransferase (ANPRT), EC 2.4.2.18
   Anthranilate + 5-Phospho-alpha-D-ribose 1-diphosphate → Diphosphate + N-(5-Phospho-D-ribosyl)anthranilate  (cytosol)
   Genes: WP_035123239.1

10. Phosphoribosylanthranilate isomerase (irreversible) (PRAIi), EC 5.3.1.24
   N-(5-Phospho-D-ribosyl)anthranilate → 1-(2-Carboxyphenylamino)-1-deoxy-D-ribulose 5-phosphate  (cytosol)
   Genes: WP_035122539.1

11. Indole-3-glycerol-phosphate synthase (IGPS), EC 4.1.1.48
   1-(2-Carboxyphenylamino)-1-deoxy-D-ribulose 5-phosphate + H+ → C'-(3-Indolyl)-glycerol 3-phosphate + CO2 + H2O  (cytosol)
   Genes: WP_035122543.1

12. Tryptophan synthase (indoleglycerol phosphate) (TRPS1), EC 4.2.1.20
   C'-(3-Indolyl)-glycerol 3-phosphate + L-Serine → Glyceraldehyde 3-phosphate + H2O + L-Tryptophan  (cytosol)
   Genes: WP_035122544.1 and WP_084082801.1

13. Tryptophanase (L-tryptophan) (TRPAS2), EC 4.1.99.1
   H2O + L-Tryptophan ⇌ Indole + Ammonium + Pyruvate  (cytosol)
   Genes: WP_035123048.1

14. Tryptophan synthase (indole) (TRPS2), EC 4.2.1.20
   Indole + L-Serine → H2O + L-Tryptophan  (cytosol)
   Genes: WP_052054371.1 or (WP_035122544.1 and WP_084082801.1)

15. Tryptophan synthase (indoleglycerol phosphate) (TRPS3), EC 4.2.1.20
   C'-(3-Indolyl)-glycerol 3-phosphate → Glyceraldehyde 3-phosphate + Indole  (cytosol)
   Genes: WP_035122544.1 and WP_084082801.1

16. Phenylalanine transaminase (PHETA1), EC 2.6.1.9
   2-Oxoglutarate + L-Phenylalanine ⇌ L-Glutamate + Phenylpyruvate  (cytosol)

17. Tyrosine transaminase (TYRTA), EC 2.6.1.1, 2.6.1.5, 2.6.1.57
   2-Oxoglutarate + L-Tyrosine ⇌ 3-(4-Hydroxyphenyl)pyruvate + L-Glutamate  (cytosol)

18. Chorismate mutase (CHORM), EC 5.4.99.5
   Chorismate → Prephenate  (cytosol)

19. Prephenate dehydrogenase (PPND), EC 1.3.1.12
   NAD+ + Prephenate → 3-(4-Hydroxyphenyl)pyruvate + CO2 + NADH  (cytosol)
   Genes: WP_084082834.1

20. Prephenate dehydratase (PPNDH), EC 4.2.1.91
   H+ + Prephenate → CO2 + H2O + Phenylpyruvate  (cytosol)
   Genes: WP_035120298.1

21. Indole 3 pyruvate decarboxylase (INDPYRD), EC 4.1.1.74
   H+ + Indolepyruvate ⇌ CO2 + Indole 3 acetaldehyde  (cytosol)

Genes: WP_035123239.1, WP_035122542.1, WP_035123976.1, WP_035123112.1, WP_035124167.1, WP_084082957.1, WP_035123982.1, WP_035122543.1, WP_084082834.1, WP_035120298.1, WP_035122539.1, WP_084082851.1, WP_035123974.1, WP_035123978.1, WP_035123048.1, WP_035122544.1, WP_084082801.1, WP_052054371.1